A KEGG organism pathway
Organism: Ciconia boyciana (Oriental stork) (Eukaryotes > Animals > Birds > other Neoaves)
Genes are placed on KEGG's reference pathway by orthology. The organism may not use every step.
Only part of this genome's gene assignments is listed here.

Reaction sequence 1
1) Uracil <=> 5,6-Dihydrouracil. 5,6-Dihydrouracil + NADP+ <=> Uracil + NADPH + H+ (R00978, EC 1.3.1.2). Catalysed by dihydropyrimidine dehydrogenase (NADP+): DPYD (140654425).
2) 5,6-Dihydrouracil <=> 3-Ureidopropionate. 5,6-Dihydrouracil + H2O <=> 3-Ureidopropionate (R02269, EC 3.5.2.2). Catalysed by dihydropyrimidinase: DPYS (140646848).
3) 3-Ureidopropionate <=> beta-Alanine. 3-Ureidopropionate + H2O <=> beta-Alanine + CO2 + Ammonia (R00905, EC 3.5.1.6). Catalysed by beta-ureidopropionase: UPB1 (140659739).
4) New starting compound: Thymine => (R)-5,6-Dihydrothymine. (R)-5,6-Dihydrothymine + NADP+ <=> Thymine + NADPH + H+ (R01415, EC 1.3.1.2). Catalysed by dihydropyrimidine dehydrogenase (NADP+): DPYD.
5) (R)-5,6-Dihydrothymine => (R)-3-Ureidoisobutyrate. (R)-5,6-Dihydrothymine + H2O <=> (R)-3-Ureidoisobutyrate (R03055, EC 3.5.2.2). Catalysed by dihydropyrimidinase: DPYS.
6) (R)-3-Ureidoisobutyrate => (R)-3-Amino-2-methylpropanoate. (R)-3-Ureidoisobutyrate + H2O <=> (R)-3-Amino-2-methylpropanoate + CO2 + Ammonia (R04666, EC 3.5.1.6). Catalysed by beta-ureidopropionase: UPB1.

Reaction sequence 2 (genes listed for only part of it)
1) Propanoyl-CoA <=> Propenoyl-CoA. Electron-transferring flavoprotein + Propanoyl-CoA <=> Reduced electron-transferring flavoprotein + Propenoyl-CoA (R04432, EC 1.3.8.1). Catalysed by butyryl-CoA dehydrogenase: ACADS (140660083). Alternatively: Propanoyl-CoA + Oxygen <=> Propenoyl-CoA + Hydrogen peroxide (R12356, EC 1.3.3.6). Catalysed by acyl-CoA oxidase: ACOX3 (140652018), ACOX1 (140660628).
2) Propenoyl-CoA <=> 3-Hydroxypropionyl-CoA. 3-Hydroxypropionyl-CoA <=> Propenoyl-CoA + H2O (R03045, EC 4.2.1.17). Catalysed by enoyl-CoA hydratase: ECHS1 (140655187); enoyl-CoA hydratase / 3-hydroxyacyl-CoA dehydrogenase / 3,2-trans-enoyl-CoA isomerase: EHHADH (140654569); enoyl-CoA hydratase / long-chain 3-hydroxyacyl-CoA dehydrogenase: HADHA (140650159).
3) 3-Hydroxypropionyl-CoA <=> 3-Hydroxypropanoate. 3-Hydroxypropanoate + CoA <=> 3-Hydroxypropionyl-CoA + H2O (R03158, EC 3.1.2.4). Catalysed by 3-hydroxyisobutyryl-CoA hydrolase: HIBCH (140657529).
4) 3-Hydroxypropanoate <=> 3-Oxopropanoate. Reaction R01608.
5) 3-Oxopropanoate => Acetyl-CoA. 3-Oxopropanoate + CoA + NAD+ <=> Acetyl-CoA + CO2 + NADH + H+ (R00705, EC 1.2.1.18, 1.2.1.27). Catalysed by malonate-semialdehyde dehydrogenase (acetylating) / methylmalonate-semialdehyde dehydrogenase: ALDH6A1 (140653616). Alternatively: 3-Oxopropanoate + CoA + NADP+ <=> Acetyl-CoA + CO2 + NADPH + H+ (R00706, EC 1.2.1.18). Catalysed by malonate-semialdehyde dehydrogenase (acetylating) / methylmalonate-semialdehyde dehydrogenase: ALDH6A1.

Further reactions
* beta-Alanine <=> 3-Oxopropanoate. beta-Alanine + 2-Oxoglutarate <=> 3-Oxopropanoate + L-Glutamate (R00908, EC 2.6.1.19). Catalysed by 4-aminobutyrate aminotransferase / (S)-3-amino-2-methylpropionate transaminase: ABAT (140659047).
* beta-Alanine <=> beta-Alanyl-L-lysine. ATP + L-Lysine + beta-Alanine <=> ADP + Orthophosphate + beta-Alanyl-L-lysine (R00910, EC 6.3.2.11). Catalysed by carnosine synthase: CARNS1 (140653473).
* beta-Alanine => beta-Alanyl-L-arginine. ATP + L-Arginine + beta-Alanine <=> ADP + Orthophosphate + beta-Alanyl-L-arginine (R00912, EC 6.3.2.11). Catalysed by carnosine synthase: CARNS1.
* beta-Alanine => Carnosine. ATP + L-Histidine + beta-Alanine <=> ADP + Orthophosphate + Carnosine (R01164, EC 6.3.2.11). Catalysed by carnosine synthase: CARNS1.
* Carnosine => beta-Alanine + L-Histidine. Carnosine + H2O <=> beta-Alanine + L-Histidine (R01166, EC 3.4.13.18, 3.4.13.20). Catalysed by beta-Ala-His dipeptidase: CNDP1 (140646960); cytosolic nonspecific dipeptidase: CNDP2 (140647795).
* beta-Alanine => beta-Alanyl-N(pi)-methyl-L-histidine. ATP + N(pi)-Methyl-L-histidine + beta-Alanine <=> ADP + Orthophosphate + beta-Alanyl-N(pi)-methyl-L-histidine (R03286, EC 6.3.2.11). Catalysed by carnosine synthase: CARNS1.
* beta-Alanyl-N(pi)-methyl-L-histidine => beta-Alanine. beta-Alanyl-N(pi)-methyl-L-histidine + H2O <=> beta-Alanine + N(pi)-Methyl-L-histidine (R03288, EC 3.4.13.20). Catalysed by beta-Ala-His dipeptidase: CNDP1.
* L-Aspartate => beta-Alanine. L-Aspartate <=> beta-Alanine + CO2 (R00489, EC 4.1.1.11, 4.1.1.15). Catalysed by glutamate decarboxylase: GAD2 (140647160), GAD1 (140657407); sulfinoalanine decarboxylase / aspartate 1-decarboxylase: GADL1 (140647084).
* Malonyl-CoA => Acetyl-CoA. Malonyl-CoA <=> Acetyl-CoA + CO2 (R00233, EC 4.1.1.9). Catalysed by malonyl-CoA decarboxylase: MLYCD (140656998).
* Spermine => Spermidine + 3-Aminopropanal. Spermine + Oxygen + H2O <=> Spermidine + 3-Aminopropanal + Hydrogen peroxide (R09076, EC 1.5.3.16). Catalysed by spermine oxidase: SMOX (140652298).
* 3-Aminopropanal => beta-Alanine. 3-Aminopropanal + NAD+ + H2O <=> beta-Alanine + NADH + H+ (R00904, EC 1.2.1.3, 1.2.1.5). Catalysed by aldehyde dehydrogenase (NAD+): ALDH16A1 (140644686), ALDH2 (140659953), ALDH3A2 (140660982), 140660983; aldehyde dehydrogenase (NAD(P)+): 140653644; aldehyde dehydrogenase family 9 member A1: ALDH9A1 (140654014); aldehyde dehydrogenase family 7 member A1: ALDH7A1 (140651191).
* 4-Aminobutyraldehyde => 4-Aminobutanoate. 4-Aminobutyraldehyde + NAD+ + H2O <=> 4-Aminobutanoate + NADH + H+ (R02549, EC 1.2.1.3). Catalysed by aldehyde dehydrogenase (NAD+): ALDH16A1, ALDH2, ALDH3A2, 140660983; aldehyde dehydrogenase family 9 member A1: ALDH9A1; aldehyde dehydrogenase family 7 member A1: ALDH7A1.
* 1,3-Diaminopropane => 3-Aminopropanal. 1,3-Diaminopropane + Oxygen + H2O <=> 3-Aminopropanal + Ammonia + Hydrogen peroxide (R03139, EC 1.4.3.21). Catalysed by primary-amine oxidase: 140662412, 140662456.

The pathway described above: beta-Alanine metabolism - Ciconia boyciana (Oriental stork)
KEGG pathway cboy00410
Class: Metabolism > Metabolism of other amino acids

Modules complete in this genome
* Pyrimidine degradation, uracil => beta-alanine, thymine => 3-aminoisobutanoate (M00046)
